EMBL GEMs Chlamydia muridarum str Nigg, a genome-scale metabolic model of Chlamydia muridarum str Nigg: subsystems with one or two reactions
The model file names no subsystems; reactions are grouped by the subsystem or pathway that their identifiers have in BiGG, VMH, KEGG or MetaCyc, so a group may be only a fragment of its pathway.

Nucleotides
1. Adenylate kinase (d form) (ADKd)
   DAMP + DATP <-> 2 DADP  (cytosol)
   Genes: WP_010230383.1

IMP Biosynthesis
1. Phosphoribosylaminoimidazole carboxylase (AIRCr), EC 4.1.1.21
   5-amino-1-(5-phospho-D-ribosyl)imidazole + CO2 <-> 5-amino-1-(5-phospho-D-ribosyl)imidazole-4-carboxylate + H+  (cytosol)

TCA cycle
1. Pyruvate dehydrogenase (dihydrolipoamide dehydrogenase) reversible (PDHcr), EC 1.8.1.4
   Nicotinamide adenine dinucleotide + Dihydrolipoamide -> H+ + Nicotinamide adenine dinucleotide - reduced + Lipoamide  (cytosol)
   Genes: WP_010231740.1
2. Oxoglutarate dehydrogenase (lipoamide) (AKGDa), EC 1.2.4.2
   2-Oxoglutarate + H+ + Lipoamide <-> CO2 + S Succinyldihydrolipoamide  (cytosol)

ATP-driven transport
1. L-arginine transport via ABC system (ARGabc), EC 3.6.3.21
   ATP [cytosol] + H2O [cytosol] + L-Arginine [extracellular space] -> ADP [cytosol] + L-Arginine [cytosol] + H+ [cytosol] + Phosphate [cytosol]
   Genes: WP_010230384.1 and WP_010230385.1 and WP_010231138.1
2. L-threonine transport via ABC system (THRabc)
   ATP [cytosol] + H2O [cytosol] + L-Threonine [extracellular space] -> ADP [cytosol] + H+ [cytosol] + Phosphate [cytosol] + L-Threonine [cytosol]

ARG transport
1. Arginine/ornithine antiporter (ARGORNt7)
   Ornithine [cytosol] + L-Arginine [extracellular space] <-> L-Arginine [cytosol] + Ornithine [extracellular space]
   Genes: WP_010231123.1

Aromatic Compound degradation
1. Benzyl alcohol dehydrogenase (BZALDH), EC 1.1.1.90
   Nicotinamide adenine dinucleotide + Benzyl alcohol <-> H+ + Nicotinamide adenine dinucleotide - reduced + Benzaldehyde  (cytosol)
2. Benzaldehyde dehydrogenase (BZDH), EC 1.2.1.29
   H2O + Nicotinamide adenine dinucleotide + Benzaldehyde -> 2 H+ + Nicotinamide adenine dinucleotide - reduced + Benzoate  (cytosol)

Oxidative Phosphorylation
1. Cytochrome oxidase bd (ubiquinol-8: 2 protons) (periplasm) (CYTBDpp)
   2 H+ [cytosol] + 0.5 O2 [cytosol] + Ubiquinol-8 [cytosol] -> H2O [cytosol] + Ubiquinone-8 [cytosol] + 2 H+ [periplasm]
   Genes: WP_010230026.1 and WP_010230030.1
2. Thioredoxin reductase (NADPH) (TRDR), EC 1.8.1.9
   H+ + Nicotinamide adenine dinucleotide phosphate - reduced + Oxidized thioredoxin -> Nicotinamide adenine dinucleotide phosphate + Reduced thioredoxin  (cytosol)
   Genes: WP_010230279.1 or (WP_010230279.1 and WP_010231695.1)

Methionine Metabolism
1. Methionine adenosyltransferase (METAT), EC 2.5.1.6
   ATP + H2O + L-Methionine -> S-Adenosyl-L-methionine + Phosphate + Diphosphate  (cytosol)
2. Cytosine 5 methyltransferase (CYTOM), EC 2.1.1.37
   S-Adenosyl-L-methionine + Cytosine <-> S-Adenosyl-L-homocysteine + H+ + 5-Methylcytosine  (cytosol)

Pyrimidine metabolism
1. DCTP deaminase (DCTPD2), EC 3.5.4.13
   CTP + H+ + H2O -> Ammonium + UTP  (cytosol)
   Genes: WP_010230114.1

Folate biosynthesis
1. Dihydroneopterin aldolase (DHNPA_1)
   Dihydroneopterin -> Glycolaldehyde + 2 Amino 4 hydroxy 6 hydroxymethyl 7 8 dihydropteridine  (cytosol)
2. Dihydropteroate synthase (DHPS)
   4-Aminobenzoate + 2 Amino 4 hydroxy 6 hydroxymethyl 7 8 dihydropteridine -> Dihydropteroate + H2O  (cytosol)
   Genes: WP_010231893.1

Lysine metabolism
1. D Lysine2 oxoglutarate aminotransferase (DLYSOXGAT)
   2-Oxoglutarate + D-Lysine <-> D-Glutamate + 6-Amino-2-oxohexanoate  (cytosol)
   Genes: WP_010229084.1
2. D Lysinepyruvate aminotransferase (DLYSPYRAT)
   Pyruvate + D-Lysine <-> D-Alanine + 6-Amino-2-oxohexanoate  (cytosol)
   Genes: WP_010229084.1

Polyprenyl Metabolism
1. Decaprenyl synthase (DPPS), EC 2.5.1.91
   Farnesyl diphosphate + 7 Isopentenyl diphosphate -> 7 Diphosphate + All trans Decaprenyl diphosphate  (cytosol)
   Genes: WP_010231376.1
2. Undecaprenyl-diphosphate synthase (UDPDPS)
   Isopentenyl diphosphate + All trans Decaprenyl diphosphate -> Diphosphate + Undecaprenyl diphosphate  (cytosol)
   Genes: WP_010231376.1

Fatty acid activation
1. Fatty acid  CoA ligase  octadecenoate (FACOAL181)
   ATP + Coenzyme A + Octadecenoate (n-C18:1) -> AMP + Octadecenoyl-CoA (n-C18:1CoA) + Diphosphate  (cytosol)

Fatty acid synthesis
1. Fatty acid biosynthesis (n-C12:0) (FASC120ACP)
   Decanoyl-ACP (n-C10:0ACP) + 3 H+ + Malonyl-[acyl-carrier protein] + 2 Nicotinamide adenine dinucleotide phosphate - reduced -> Acyl carrier protein + CO2 + Dodecanoyl-ACP (n-C12:0ACP) + H2O + 2 Nicotinamide adenine dinucleotide phosphate  (cytosol)
2. Fatty acid biosynthesis (n-C20:0) (FASC200ACP)
   3 H+ + Malonyl-[acyl-carrier protein] + 2 Nicotinamide adenine dinucleotide phosphate - reduced + Octadecanoyl-ACP (n-C18:0ACP) -> Acyl carrier protein + CO2 + H2O + 2 Nicotinamide adenine dinucleotide phosphate + Eicosanoyl-ACP (n-C20:0)  (cytosol)

Fructose and mannose metabolism
1. D Fructose 1 phosphate D glyceraldehyde 3 phosphate lyase (FBA2), EC 4.1.2.13
   D-Fructose 1-phosphate <-> Dihydroxyacetone phosphate + D-Glyceraldehyde  (cytosol)

Glycine, serine and threonine metabolism
1. Glycine-cleavage complex (GCCa), EC 1.4.4.2
   Glycine + H+ + Lipoylprotein -> CO2 + S Aminomethyldihydrolipoylprotein  (cytosol)

One carbon pool by folate
1. Glycine cleavage complex (GCCb), EC 2.1.2.10
   5,6,7,8-Tetrahydrofolate + S Aminomethyldihydrolipoylprotein -> 5,10-Methylenetetrahydrofolate + Ammonium + Dihydrolipolprotein  (cytosol)

Glutamate metabolism
1. Glutamine synthetase (GLNS), EC 6.3.1.2
   ATP + L-Glutamate + Ammonium -> ADP + L-Glutamine + H+ + Phosphate  (cytosol)
2. Glutamate Decarboxylase (GLUDC), EC 4.1.1.15
   L-Glutamate + H+ -> 4-Aminobutanoate + CO2  (cytosol)
   Genes: WP_010231121.1

Putative Transporters
1. 4-aminobutyrate/glutamate antiport (GLUABUTt7)
   4-Aminobutanoate [cytosol] + L-Glutamate [extracellular space] <-> L-Glutamate [cytosol] + 4-Aminobutanoate [extracellular space]
   Genes: WP_010230585.1

Butanoate metabolism
1. HCO3 equilibration reaction (HCO3E), EC 4.2.1.1
   CO2 + H2O <-> H+ + Bicarbonate  (cytosol)
   Genes: none (spontaneous)

Amino Acid Metabolism
1. LL-diaminopimelate aminotransferase (LDAPAT), EC 2.6.1.83
   LL-2,6-Diaminoheptanedioate + 2-Oxoglutarate -> L-Glutamate + H+ + H2O + 2,3,4,5-Tetrahydrodipicolinate  (cytosol)
   Genes: WP_010231171.1
2. Pyridoxal-5-phosphate synthase (PLPS)
   Glyceraldehyde 3-phosphate + L-Glutamine + Alpha-D-Ribose 5-phosphate -> L-Glutamate + H+ + 3 H2O + Phosphate + Pyridoxal 5'-phosphate  (cytosol)

Starch and sucrose metabolism
1. Alpha glucosidase (MALT), EC 3.2.1.20
   H2O + Maltose -> 2 D-Glucose  (cytosol)
   Genes: WP_010230247.1

Sugar Metabolism
1. MOTS
   Maltoheptaose -> Maltooligosyltrehalose  (cytosol)
2. MOTH
   H2O + Maltooligosyltrehalose -> Maltopentaose + Trehalose  (cytosol)

Nucleotides and nucleic acids
1. NAD kinase  dTTP (NADK5), EC 2.7.1.23
   DTTP + Nicotinamide adenine dinucleotide -> DTDP + H+ + Nicotinamide adenine dinucleotide phosphate  (cytosol)
2. Phosphoribosylaminoimidazole synthetase (PRAIS_1), EC 6.3.3.1
   ATP + 2-(Formamido)-N1-(5-phospho-D-ribosyl)acetamidine -> ADP + 5-amino-1-(5-phospho-D-ribosyl)imidazole + H+ + Phosphate  (cytosol)

Biomass and maintenance functions
1. Nucleoside-triphosphatase (ATP) (NTP1), EC 3.6.4.9
   ATP + H2O -> ADP + H+ + Phosphate  (cytosol)
   Genes: WP_010229868.1 or WP_010231193.1
2. ATP maintenance requirement (ATPM), EC 3.6.1.15, 3.6.1.3, 3.6.1.5
   ATP + H2O -> ADP + H+ + Phosphate  (cytosol)
   Genes: none (spontaneous)

Nitrite metabolism
1. NTRARz
   Nitrate + Reduced thioredoxin -> H2O + Nitrite + Oxidized thioredoxin  (cytosol)
   Genes: WP_010231862.1

Photorespiration/Glyoxylate Degredation
1. Oxalate decarboxylase (OXADC), EC 4.1.1.2
   H+ + Oxalate -> CO2 + Formate  (cytosol)

Gluconeogenesis
1. Pyruvate dehydrogenase (lipoamide) (PDHa), EC 1.2.4.1
   H+ + Pyruvate + Lipoamide -> CO2 + S-Acetyldihydrolipoamide  (cytosol)
   Genes: WP_010230669.1
2. Pyruvate dehydrogenase (dihydrolipoamide) reversible (PDHbr), EC 2.3.1.12
   Coenzyme A + S-Acetyldihydrolipoamide <-> Acetyl-CoA + Dihydrolipoamide  (cytosol)

Anaplerotic Reactions
1. Inorganic triphosphatase (PPA2), EC 3.6.1.25
   H2O + Inorganic triphosphate -> H+ + Phosphate + Diphosphate  (cytosol)
2. Phosphoenolpyruvate carboxykinase (PPCK), EC 4.1.1.49
   ATP + Oxaloacetate -> ADP + CO2 + Phosphoenolpyruvate  (cytosol)
   Genes: WP_010229325.1

Propanoate metabolism
1. Propionyl-CoA carboxylase (PPCOAC), EC 6.4.1.3
   ATP + Bicarbonate + Propanoyl-CoA -> ADP + H+ + (S)-Methylmalonyl-CoA + Phosphate  (cytosol)

Histidine metabolism
1. Phosphoribosylpyrophosphate synthetase (PRPPS), EC 2.7.6.1
   ATP + Alpha-D-Ribose 5-phosphate <-> AMP + H+ + 5-Phospho-alpha-D-ribose 1-diphosphate  (cytosol)

Pentose and glucuronate interconversions
1. RBK Dr (RBK_Dr), EC 2.7.1.16, 2.7.1.47
   ATP + D-Ribulose -> ADP + H+ + D-Ribulose 5-phosphate  (cytosol)

Oxidoreduction of electron transfer metabolites
1. Succinyl-coA reductase (NADPH) (SSCOARy), EC 1.2.1.76
   H+ + Nicotinamide adenine dinucleotide phosphate - reduced + Succinyl-CoA <-> Coenzyme A + Nicotinamide adenine dinucleotide phosphate + Succinic semialdehyde  (cytosol)

Phosphate and sulfur
1. Sulfite reductase  NADPH2 (SULR_1), EC 1.8.1.2
   4 H+ + 3 Nicotinamide adenine dinucleotide phosphate - reduced + Sulfite -> 3 H2O + Hydrogen sulfide + 3 Nicotinamide adenine dinucleotide phosphate  (cytosol)
   Genes: WP_010231313.1

Glycine, serine, alanine, and threonine metabolism
1. L-allo-Threonine Aldolase (THRA2i), EC 4.1.2.5
   L-Allo-threonine -> Acetaldehyde + Glycine  (cytosol)
   Genes: WP_010231307.1
2. Threonine aldolase (THRAi), EC 4.1.2.5
   L-Threonine -> Acetaldehyde + Glycine  (cytosol)
   Genes: WP_010231307.1

Tryptophan metabolism
1. Tryptophan transaminase (TRPTA), EC 2.6.1.27
   2-Oxoglutarate + L-Tryptophan <-> L-Glutamate + Indolepyruvate  (cytosol)
   Genes: WP_010229084.1

Sulfur metabolism
1. Thiosulfate Reductase (TSULR3e), EC 2.8.1.3
   2 Reduced glutathione + Thiosulfate <-> Oxidized glutathione + Hydrogen sulfide + Sulfite  (cytosol)

Aromatic Compounds Degradation, Toluene Pathway
1. Toluene monooxygenase  pWW0 (XMO), EC 1.14.13, 1.14.13.
   H+ + Nicotinamide adenine dinucleotide - reduced + O2 + Toluene -> H2O + Nicotinamide adenine dinucleotide + Benzyl alcohol  (cytosol)